MapMan bin: RNA biosynthesis > transcriptional regulation > transcription factor (OFP)
Species: Spirodela polyrhiza
Database: MapMan bin assignment (PLAZA 5.0)
Identifier: 15.5.35
Parent bin: RNA biosynthesis > transcriptional regulation

Genes assigned to this bin (18):
Spipo0G0090200 Spipo1G0110600 Spipo21G0042000 Spipo13G0005300 Spipo0G0090100 Spipo14G0029900 Spipo0G0077300 Spipo3G0102800 Spipo7G0023400 Spipo0G0179200 Spipo0G0176700 Spipo2G0101800 Spipo17G0009600 Spipo3G0002700 Spipo26G0005900 Spipo17G0010100 Spipo0G0096500 Spipo21G0014800
